One subsystem of EMBL GEMs Alkalibacterium gilvum DSM 25751, a genome-scale metabolic model of Alkalibacterium gilvum DSM 25751: 10 reactions and 8 genes.
The model file names no subsystems; reactions are grouped by the subsystem or pathway that their identifiers have in BiGG, VMH, KEGG or MetaCyc, so a group may be only a fragment of its pathway.

- L-Arabinose + H+ + NADPH <=> NADP+ + L Arabinitol in the cytosol. Arabinose reductase (EC 1.1.1.2, 1.1.1.21), encoded by WP_091635531.1.
- H2O + Cellobiose => 2 D-Glucose in the extracellular space. Beta glucosidase  cellobiose (EC 3.2.1.21, 3.2.1.74), encoded by WP_091633023.1.
- H2O + Alpha Methyl D glucoside => D-Glucose + Methanol in the extracellular space. Beta glucosidase  methyl alpha D glucoside (EC 3.2.1.21), encoded by WP_091633023.1.
- H2O + Beta Methylglucoside => D-Glucose + Methanol in the extracellular space. Beta glucosidase (EC 3.2.1.21), encoded by WP_091633023.1.
- 2 Glyoxylate + H+ => CO2 + 2 Hydroxy 3 oxopropanoate in the cytosol. Glyoxalate carboligase (EC 4.1.1.47), encoded by WP_091635775.1.
- (R)-Glycerate + NAD+ <=> H+ + NADH + 2 Hydroxy 3 oxopropanoate in the cytosol. 2 hydroxy 3 oxopropionate reductase  NAD (EC 1.1.1, 1.1.1.60), no gene assigned.
- ATP + D Gluconate => 6-Phospho-D-gluconate + ADP + H+ in the cytosol. Gluconokinase (EC 2.7.1.12), encoded by WP_091633753.1.
- 2 H2O + Dextrin => 2 D-Glucose in the cytosol. Maltodextrin glucosidase  dextrin, encoded by WP_091633075.1.
- Beta D glucose 6 phosphate <=> Beta D Glucose 1 phosphate in the cytosol. B phosphoglucomutase (EC 5.4.2.6), encoded by WP_091633073.1.
- H2O + Salicin 6-phosphate => D-Glucose 6-phosphate + 2 Hydroxymethyl phenol in the cytosol. Salicin 6 phosphate glucohydrolase (EC 3.2.1.86), encoded by WP_091632723.1 or WP_091633870.1.

Genes: WP_091635531.1, WP_091633023.1, WP_091635775.1, WP_091633753.1, WP_091633075.1, WP_091633073.1, WP_091632723.1, WP_091633870.1

Subsystem: Carbohydrates and related molecules